AGORA2 Bacteroides xylanisolvens ERR2230096: Butanoate metabolism
Organism: Bacteroides xylanisolvens ERR2230096
3 reactions and 5 genes.

1. acetoin dehydrogenase complex, EC 2.3.1.190
   (R)-Acetoin + Coenzyme A + Nicotinamide adenine dinucleotide ⇌ Acetaldehyde + Acetyl-CoA + proton + Nicotinamide adenine dinucleotide - reduced  (cytosol)
   Genes: ERR2230096.contigs.RAST.CDS.3296 and ERR2230096.contigs.RAST.CDS.3298 and ERR2230096.contigs.RAST.CDS.3299 and ERR2230096.contigs.RAST.CDS.3299

2. Butyrate kinase, reversible, EC 2.7.2.7
   ATP + Butyrate ⇌ ADP + Butanoyl phosphate  (cytosol)
   Genes: ERR2230096.contigs.RAST.CDS.2021

3. Phosphate butyryltransferase (EC 2.3.1.19)
   Butanoyl-CoA + hydrogenphosphate ⇌ Butanoyl phosphate + Coenzyme A  (cytosol)
   Genes: ERR2230096.contigs.RAST.CDS.2022